Organism: Mus musculus
Source: Rat Genome Database disease ontology annotations
Evidence codes: ISO sequence orthology

Genes annotated directly (1):
- Lman2l (lectin, mannose-binding 2-like): ISO from OMIM; ISO from ClinVar PMID:25741868

Disease: autosomal recessive intellectual developmental disorder 52
An autosomal recessive intellectual developmental disorder that has material basis in homozygous mutation in the LMAN2L gene on chromosome 2q11.
Identifier: DOID:0081215
Synonyms: intellectual disability, autosomal recessive 52; mental retardation, autosomal recessive 52; MRT52
Parent terms: is a autosomal recessive intellectual developmental disorder
